Chorismate biosynthesis in Microbacterium esteraromaticum

Class: Metabolic intermediate biosynthesis. Proteins placed by automatic annotation (unreviewed entries).

Sub-pathway: chorismate from D-erythrose 4-phosphate and phosphoenolpyruvate
Step 1 of 7: 3-deoxy-7-phosphoheptulonate synthase (EC 2.5.1.54). Genes: FM104_01050 (A0A1R4I9Y1), FM104_02355 (A0A1R4IJQ1)
  D-erythrose 4-phosphate + phosphoenolpyruvate + H2O = 7-phospho-2-dehydro-3-deoxy-D-arabino-heptonate + phosphate [RHEA:14717]
Step 2 of 7: 3-dehydroquinate synthase (EC 4.2.3.4). Genes: aroB (FM104_03665, A0A1R4ISA1)
  7-phospho-2-dehydro-3-deoxy-D-arabino-heptonate = 3-dehydroquinate + phosphate [RHEA:21968]
Step 3 of 7: 3-dehydroquinate dehydratase (EC 4.2.1.10). Genes: aroQ (FM104_03660, A0A1R4IS35)
  3-dehydroquinate = 3-dehydroshikimate + H2O [RHEA:21096]
Step 5 of 7: shikimate kinase (EC 2.7.1.71). Genes: aroK (FM104_03670, A0A1R4ISA9)
  shikimate + ATP = 3-phosphoshikimate + ADP + H(+) [RHEA:13121]
Step 6 of 7: 3-phosphoshikimate 1-carboxyvinyltransferase (EC 2.5.1.19). Genes: aroA (FM104_07285, A0A1R4JG18)
  3-phosphoshikimate + phosphoenolpyruvate = 5-O-(1-carboxyvinyl)-3-phosphoshikimate + phosphate [RHEA:21256]
Step 7 of 7: chorismate synthase (EC 4.2.3.5). Genes: aroC (FM104_03675, A0A1R4IT51)
  5-O-(1-carboxyvinyl)-3-phosphoshikimate = chorismate + phosphate [RHEA:21020]
